Pathway: Various types of N-glycan biosynthesis - Coturnix japonica (Japanese quail)
KEGG pathway cjo00513
Organism: Coturnix japonica (Japanese quail) (Eukaryotes > Animals > Birds > Galliformes)
Derived from the reference map by orthology, which does not show that the pathway is active here.
Class: Metabolism > Glycan biosynthesis and metabolism

Reactions:
  (Glc)3 (GlcNAc)2 (Man)9 (PP-Dol)1 + Protein asparagine => Dolichyl diphosphate + (Glc)3 (GlcNAc)2 (Man)9 (Asn)1. Protein asparagine + G00008 <=> Dolichyl diphosphate + G00009 (R05976, EC 2.4.99.18). Catalysed by dolichyl-diphosphooligosaccharide---protein glycosyltransferase: STT3A (107324223), STT3B (107309263); dolichyl-diphosphooligosaccharide---protein glycosyltransferase subunit 1 (ribophorin I): RPN1 (107319969); dolichyl-diphosphooligosaccharide---protein glycosyltransferase subunit 2 (ribophorin II): RPN2 (107322897); dolichyl-diphosphooligosaccharide---protein glycosyltransferase subunit DAD1/OST2: DAD1 (107324964); dolichyl-diphosphooligosaccharide---protein glycosyltransferase subunit DDOST/WBP1: DDOST (107323543); dolichyl-diphosphooligosaccharide---protein glycosyltransferase subunit MAGT1/TUSC3: MAGT1 (107312767), TUSC3 (107313763); oligosaccharyltransferase complex subunit OSTC: OSTC (107313262); transmembrane protein 258: TMEM258 (107314212).
  (GlcNAc)2 (Man)9 (Asn)1 => (GlcNAc)2 (Man)8 (Asn)1. H2O + G00011 <=> D-Mannose + G10694 (R06722, EC 3.2.1.209). Catalysed by endoplasmic reticulum Man9GlcNAc2 1,2-alpha-mannosidase: MAN1B1 (107321628).
  (GlcNAc)2 (Man)8 (Asn)1 => (GlcNAc)2 (Man)5 (Asn)1. G10694 + 3 H2O <=> G00012 + 3 D-Mannose (R12479, EC 3.2.1.113). Catalysed by mannosyl-oligosaccharide alpha-1,2-mannosidase: MAN1A1 (107311841), MAN1C1 (107323893), MAN1A2 (107319054).
  (GlcNAc)2 (Man)5 (Asn)1 => (GlcNAc)3 (Man)5 (Asn)1. UDP-N-acetyl-D-glucosamine + G00012 <=> UDP + G00013 (R05983, EC 2.4.1.101). Catalysed by alpha-1,3-mannosyl-glycoprotein beta-1,2-N-acetylglucosaminyltransferase: MGAT1 (107307501).
  (GlcNAc)3 (Man)5 (Asn)1 => (GlcNAc)3 (Man)3 (Asn)1. G00013 + 2 H2O <=> G00014 + 2 alpha-D-Mannose (R05984, EC 3.2.1.114). Catalysed by alpha-mannosidase II: MAN2A1 (107306350), MAN2A2 (107318993).
  (GlcNAc)3 (Man)3 (Asn)1 => (GlcNAc)4 (Man)3 (Asn)1. UDP-N-acetyl-D-glucosamine + G00014 <=> UDP + G00015 (R05985, EC 2.4.1.143). Catalysed by alpha-1,6-mannosyl-glycoprotein beta-1,2-N-acetylglucosaminyltransferase: MGAT2 (107315497).
  (GlcNAc)4 (Man)3 (Asn)1 => Core fucose. GDP-L-fucose + G00015 <=> GDP + Core fucose (R05988, EC 2.4.1.68). Catalysed by glycoprotein 6-alpha-L-fucosyltransferase: FUT8 (107314793).
  Core fucose => (Gal)2 (GlcNAc)4 (LFuc)1 (Man)3 (Asn)1. 2 UDP-D-galactose + Core fucose <=> 2 UDP + G00017 (R05989, EC 2.4.1.38). Catalysed by beta-1,4-galactosyltransferase 1: B4GALT1 (107306674); beta-1,4-galactosyltransferase 2: B4GALT2 (107317480); beta-1,4-galactosyltransferase 3: 107307393, 107320437.
  (GlcNAc)3 (Man)3 (Asn)1 => (GlcNAc)3 (LFuc)1 (Man)3 (Asn)1. GDP-L-fucose + G00014 <=> GDP + G10770 (R09319, EC 2.4.1.68). Catalysed by glycoprotein 6-alpha-L-fucosyltransferase: FUT8.
  (Gal)1 (GlcNAc)3 (LFuc)1 (Man)3 (Asn)1 => (Gal)1 (GlcNAc)2 (LFuc)1 (Man)3 (Asn)1. G13057 + H2O <=> N-Acetyl-D-glucosamine + G13058 (R09323, EC 3.2.1.52). Catalysed by hexosaminidase: HEXD (107322173), 107320811.
  UDP-N-acetyl-D-glucosamine + N-Acetyl-D-glucosaminyldiphosphodolichol <=> UDP + N,N'-Chitobiosyldiphosphodolichol (R05970, EC 2.4.1.141). Catalysed by beta-1,4-N-acetylglucosaminyltransferase: ALG13 (107312757); beta-1,4-N-acetylglucosaminyltransferase: ALG14 (107317356).
  GDP-D-mannose + N,N'-Chitobiosyldiphosphodolichol <=> GDP + G00003 (R05972, EC 2.4.1.142). Catalysed by beta-1,4-mannosyltransferase: ALG1 (107320944).
  GDP-D-mannose + G00003 <=> GDP + G00004 (R05973, EC 2.4.1.132). Catalysed by alpha-1,3/alpha-1,6-mannosyltransferase: ALG2 (107309970).
  UDP-N-acetyl-D-glucosamine + G00015 <=> UDP + G00020 (R05987, EC 2.4.1.145). Catalysed by alpha-1,3-mannosylglycoprotein beta-1,4-N-acetylglucosaminyltransferase A/B: MGAT4A (107307274), MGAT4D (107313112), MGAT4B (107320122).
  G00005 + GDP-D-mannose <=> G10526 + GDP (R06127, EC 2.4.1.131). Catalysed by alpha-1,2-mannosyltransferase: ALG11 (107308190).
  G10526 + GDP-D-mannose <=> G00006 + GDP (R06128, EC 2.4.1.131). Catalysed by alpha-1,2-mannosyltransferase: ALG11.
  GDP-D-mannose + G00004 <=> GDP + G00005 (R06238, EC 2.4.1.257). Catalysed by alpha-1,3/alpha-1,6-mannosyltransferase: ALG2.
  Dolichyl phosphate D-mannose + G00006 <=> Dolichyl phosphate + G10595 (R06258, EC 2.4.1.258). Catalysed by alpha-1,3-mannosyltransferase: ALG3 (107318207).
  Dolichyl phosphate D-mannose + G10596 <=> Dolichyl phosphate + G10597 (R06260, EC 2.4.1.260). Catalysed by alpha-1,6-mannosyltransferase: ALG12 (107308331).
  Dolichyl phosphate D-mannose + G10597 <=> Dolichyl phosphate + G00007 (R06261, EC 2.4.1.261). Catalysed by alpha-1,2-mannosyltransferase: ALG9 (107324267).

Interactions and regulation (reference wiring, genes placed by orthology):
  Key: -> activation, -| inhibition, => induced expression, =| repressed expression, --- binding, -+- dissociation, ..> indirect effect, -/- lost interaction, ... state change.
  MAN1B1 is linked to MAN1A1/MAN1C1/MAN1A2 (relation type not given)
  MAN1A1/MAN1C1/MAN1A2 is linked to MGAT1 (relation type not given)
  MGAT1 is linked to MAN2A1/MAN2A2 (relation type not given)
  MAN2A1/MAN2A2 is linked to MGAT2 (relation type not given)

Other genes on the map:
  HEXA (107318501): beta-hexosaminidase subunit alpha [K12373; EC 3.2.1.52]
  HEXB (107306063): beta-hexosaminidase subunit beta [K12373; EC 3.2.1.52]
  MGAT4C (107311189): alpha-1,3-mannosyl-glycoprotein 4-beta-N-acetylglucosaminyltransferase C isoform X2 [K13748; EC 2.4.1.201, 2.4.1.145]
  107324722: alpha-1,6-mannosyl-glycoprotein 4-beta-N-acetylglucosaminyltransferase isoform X2 [K13748; EC 2.4.1.201, 2.4.1.145]
  ST3GAL3 (107317545): CMP-N-acetylneuraminate-beta-1,4-galactoside alpha-2,3-sialyltransferase isoform X1 [K00781; EC 2.4.3.6]
  B4GALNT3 (107315358): beta-1,4-N-acetylgalactosaminyltransferase 3 isoform X1 [K09656; EC 2.4.1.244]
  B4GALNT4 (107314272): N-acetyl-beta-glucosaminyl-glycoprotein 4-beta-N-acetylgalactosaminyltransferase 1 isoform X1 [K09657; EC 2.4.1.244]
  CHST8 (107319347): carbohydrate sulfotransferase 8 [K09672; EC 2.8.2.-]
  107314731: carbohydrate sulfotransferase 9-like [K09673; EC 2.8.2.-]
  CHST9 (107310134): carbohydrate sulfotransferase 9 isoform X1 [K09673; EC 2.8.2.-]
  107310846: carbohydrate sulfotransferase 9-like [K09673; EC 2.8.2.-]

Modules complete in this genome:
  N-glycosylation by oligosaccharyltransferase (M00072)
